One subsystem of Vibrio_splendidus_S52_bc47_testmultiplegenomes (TheMEMOLab/SalmonMicrobialGenomeAtlas_SMGA), a genome-scale metabolic model of Vibrio splendidus: 5 reactions and 6 genes.

1. (S)-3-Hydroxybutanoyl-coa[c] 3-epimerase
   (S)-3-hydroxybutanoyl-CoA(4-) ⇌ (R)-3-hydroxybutanoyl-CoA(4-)  (cytosol)
   Genes: Vibrio_splendidus_S52_bc47__testmultiplegenomes.RAST.CDS.1031 or Vibrio_splendidus_S52_bc47__testmultiplegenomes.RAST.CDS.193

2. glutaryl-CoA dehydrogenase
   FAD + glutaryl-CoA(5-) + H+ → crotonoyl-CoA(4-) + CO2 + FADH2  (cytosol)
   Genes: Vibrio_splendidus_S52_bc47__testmultiplegenomes.RAST.CDS.2980

3. acyl-CoA dehydrogenase (butanoyl-CoA), EC 1.3.1.44, 1.3.1.9, 1.3.99.2
   crotonoyl-CoA(4-) + H+ + NADH ⇌ Butanoyl-CoA + NAD+  (cytosol)
   Genes: Vibrio_splendidus_S52_bc47__testmultiplegenomes.RAST.CDS.2978 or Vibrio_splendidus_S52_bc47__testmultiplegenomes.RAST.CDS.3447

4. acyl-CoA dehydrogenase (butanoyl-CoA)
   Butanoyl-CoA + FAD → crotonoyl-CoA(4-) + FADH2  (cytosol)
   Genes: Vibrio_splendidus_S52_bc47__testmultiplegenomes.RAST.CDS.2980

5. succinate-semialdehyde dehydrogenase (NADP), reversible
   H2O + NADP+ + Succinic semialdehyde ⇌ 2 H+ + NADPH + Succinate  (cytosol)
   Genes: Vibrio_splendidus_S52_bc47__testmultiplegenomes.RAST.CDS.3928

Genes: Vibrio_splendidus_S52_bc47__testmultiplegenomes.RAST.CDS.1031, Vibrio_splendidus_S52_bc47__testmultiplegenomes.RAST.CDS.193, Vibrio_splendidus_S52_bc47__testmultiplegenomes.RAST.CDS.2978, Vibrio_splendidus_S52_bc47__testmultiplegenomes.RAST.CDS.3447, Vibrio_splendidus_S52_bc47__testmultiplegenomes.RAST.CDS.2980, Vibrio_splendidus_S52_bc47__testmultiplegenomes.RAST.CDS.3928

Subsystem: Butanoate metabolism